Amino acid metabolism > biosynthesis > glutamate family > glutamate-derived amino acids > arginine
Tarenaya hassleriana, MapMan bin assignment (PLAZA 5.0)

Identifier: 4.1.1.1.2
Parent bin: Amino acid metabolism > biosynthesis > glutamate family > glutamate-derived amino acids
Child terms with annotated genes: Amino acid metabolism > biosynthesis > glutamate family > glutamate-derived amino acids > arginine > carbamoyl phosphate synthetase heterodimer (3); Amino acid metabolism > biosynthesis > glutamate family > glutamate-derived amino acids > arginine > ornithine carbamoyltransferase (1); Amino acid metabolism > biosynthesis > glutamate family > glutamate-derived amino acids > arginine > argininosuccinate synthetase (2); Amino acid metabolism > biosynthesis > glutamate family > glutamate-derived amino acids > arginine > argininosuccinate lyase (2)

Amino acid metabolism > biosynthesis > glutamate family > glutamate-derived amino acids > arginine > carbamoyl phosphate synthetase heterodimer (3):
- THA.LOC104800615
- THA.LOC104820363
- THA.LOC104826356

Amino acid metabolism > biosynthesis > glutamate family > glutamate-derived amino acids > arginine > ornithine carbamoyltransferase (1):
- THA.LOC104811378

Amino acid metabolism > biosynthesis > glutamate family > glutamate-derived amino acids > arginine > argininosuccinate synthetase (2):
THA.LOC104811595, THA.LOC104825013

Amino acid metabolism > biosynthesis > glutamate family > glutamate-derived amino acids > arginine > argininosuccinate lyase (2):
THA.LOC104799791, THA.LOC104806871
